# Lysine biosynthesis - Nocardia yunnanensis
KEGG pathway nyu00300
Organism: Nocardia yunnanensis (Prokaryotes > Bacteria > Actinomycetota > Nocardia)
Projected from a reference pathway through KEGG orthologs, so not all of it need apply to this organism.
Class: Metabolism > Amino acid metabolism

[Lysine biosynthesis, succinyl-DAP pathway, aspartate => lysine (module M00016, complete in this genome)]
Step 1: L-Aspartate => 4-Phospho-L-aspartate. ATP + L-Aspartate <=> ADP + 4-Phospho-L-aspartate (R00480, EC 2.7.2.4). Catalysed by aspartate kinase: D7D52_03480, D7D52_26475.
Step 2: 4-Phospho-L-aspartate => L-Aspartate 4-semialdehyde. L-Aspartate 4-semialdehyde + Orthophosphate + NADP+ <=> 4-Phospho-L-aspartate + NADPH + H+ (R02291, EC 1.2.1.11). Catalysed by aspartate-semialdehyde dehydrogenase: D7D52_03485.
Step 3: L-Aspartate 4-semialdehyde => (2S,4S)-4-Hydroxy-2,3,4,5-tetrahydrodipicolinate. L-Aspartate 4-semialdehyde + Pyruvate <=> (2S,4S)-4-Hydroxy-2,3,4,5-tetrahydrodipicolinate + H2O (R10147, EC 4.3.3.7). Catalysed by 4-hydroxy-tetrahydrodipicolinate synthase: dapA (D7D52_13815), dapA (D7D52_25730).
Step 4: (2S,4S)-4-Hydroxy-2,3,4,5-tetrahydrodipicolinate => 2,3,4,5-Tetrahydrodipicolinate. 2,3,4,5-Tetrahydrodipicolinate + NAD+ + H2O <=> (2S,4S)-4-Hydroxy-2,3,4,5-tetrahydrodipicolinate + NADH + H+ (R04198, EC 1.17.1.8). Catalysed by 4-hydroxy-tetrahydrodipicolinate reductase: D7D52_24785, D7D52_29480. Alternatively: 2,3,4,5-Tetrahydrodipicolinate + NADP+ + H2O <=> (2S,4S)-4-Hydroxy-2,3,4,5-tetrahydrodipicolinate + NADPH + H+ (R04199, EC 1.17.1.8). Catalysed by 4-hydroxy-tetrahydrodipicolinate reductase: D7D52_24785, D7D52_29480.
Step 5: 2,3,4,5-Tetrahydrodipicolinate => N-Succinyl-2-L-amino-6-oxoheptanedioate. Succinyl-CoA + 2,3,4,5-Tetrahydrodipicolinate + H2O <=> CoA + N-Succinyl-2-L-amino-6-oxoheptanedioate (R04365, EC 2.3.1.117). Catalysed by 2,3,4,5-tetrahydropyridine-2,6-dicarboxylate N-succinyltransferase: dapD (D7D52_01340).
Step 6: N-Succinyl-2-L-amino-6-oxoheptanedioate <=> N-Succinyl-LL-2,6-diaminoheptanedioate. N-Succinyl-LL-2,6-diaminoheptanedioate + 2-Oxoglutarate <=> N-Succinyl-2-L-amino-6-oxoheptanedioate + L-Glutamate (R04475, EC 2.6.1.17). Catalysed by acetylornithine/N-succinyldiaminopimelate aminotransferase: D7D52_22570; N-succinyldiaminopimelate aminotransferase: dapC (D7D52_05295), D7D52_13875.
Step 7: N-Succinyl-LL-2,6-diaminoheptanedioate => LL-2,6-Diaminoheptanedioate. N-Succinyl-LL-2,6-diaminoheptanedioate + H2O <=> Succinate + LL-2,6-Diaminoheptanedioate (R02734, EC 3.5.1.18). Catalysed by succinyl-diaminopimelate desuccinylase: D7D52_01335.
Step 8: LL-2,6-Diaminoheptanedioate <=> meso-2,6-Diaminoheptanedioate (R02735, EC 5.1.1.7). Catalysed by diaminopimelate epimerase: D7D52_14515.
Step 9: meso-2,6-Diaminoheptanedioate => L-Lysine. meso-2,6-Diaminoheptanedioate <=> L-Lysine + CO2 (R00451, EC 4.1.1.20). Catalysed by diaminopimelate decarboxylase: lysA (D7D52_15050), D7D52_17415, lysA (D7D52_30610).

[Further reactions]
  2-Oxoadipate <=> L-2-Aminoadipate. L-2-Aminoadipate + 2-Oxoglutarate <=> 2-Oxoadipate + L-Glutamate (R01939, EC 2.6.1.39). Catalysed by 2-aminoadipate transaminase: D7D52_15525.
  meso-2,6-Diaminoheptanedioate => UDP-N-acetylmuramoyl-L-alanyl-gamma-D-glutamyl-meso-2,6-diaminopimelate. ATP + UDP-N-acetylmuramoyl-L-alanyl-D-glutamate + meso-2,6-Diaminoheptanedioate <=> ADP + Orthophosphate + UDP-N-acetylmuramoyl-L-alanyl-gamma-D-glutamyl-meso-2,6-diaminopimelate (R02788, EC 6.3.2.13). Catalysed by UDP-N-acetylmuramoyl-L-alanyl-D-glutamate--2,6-diaminopimelate ligase: D7D52_18990.
  UDP-N-acetylmuramoyl-L-alanyl-gamma-D-glutamyl-meso-2,6-diaminopimelate => UDP-N-acetylmuramoyl-L-alanyl-D-glutamyl-6-carboxy-L-lysyl-D-alanyl-D-alanine. ATP + UDP-N-acetylmuramoyl-L-alanyl-gamma-D-glutamyl-meso-2,6-diaminopimelate + D-Alanyl-D-alanine <=> ADP + Orthophosphate + UDP-N-acetylmuramoyl-L-alanyl-D-glutamyl-6-carboxy-L-lysyl-D-alanyl-D-alanine (R04617, EC 6.3.2.10). Catalysed by UDP-N-acetylmuramoyl-tripeptide--D-alanyl-D-alanine ligase: D7D52_18995.
  L-Homoserine <=> L-Aspartate 4-semialdehyde. L-Homoserine + NAD+ <=> L-Aspartate 4-semialdehyde + NADH + H+ (R01773, EC 1.1.1.3). Catalysed by homoserine dehydrogenase: D7D52_15045, D7D52_26455.
  L-Homoserine <=> L-Aspartate 4-semialdehyde. L-Homoserine + NADP+ <=> L-Aspartate 4-semialdehyde + NADPH + H+ (R01775, EC 1.1.1.3). Catalysed by homoserine dehydrogenase: D7D52_15045, D7D52_26455.

[Modules complete in this genome]
  Lysine biosynthesis, succinyl-DAP pathway, aspartate => lysine (M00016)
